Purine metabolism - Brucella vulpis
KEGG pathway bvl00230
Organism: Brucella vulpis (Prokaryotes > Bacteria > Alphaproteobacteria > Brucella)
Genes are placed on KEGG's reference pathway by orthology. The organism may not use every step.
Class: Metabolism > Nucleotide metabolism

[De novo purine biosynthesis, PRPP + glutamine => IMP (module M00048, complete in this genome)]
Step 1: 5-Phospho-alpha-D-ribose 1-diphosphate + L-Glutamine => 5-Phosphoribosylamine. 5-Phosphoribosylamine + Diphosphate + L-Glutamate <=> L-Glutamine + 5-Phospho-alpha-D-ribose 1-diphosphate + H2O (R01072, EC 2.4.2.14). Catalysed by amidophosphoribosyltransferase: purF (BF3285c1_1340).
Step 2: 5-Phosphoribosylamine => 5'-Phosphoribosylglycinamide. ATP + 5-Phosphoribosylamine + Glycine <=> ADP + Orthophosphate + 5'-Phosphoribosylglycinamide (R04144, EC 6.3.4.13). Catalysed by phosphoribosylamine---glycine ligase: purD (BF3285c1_1306).
Step 3: 5'-Phosphoribosylglycinamide => 5'-Phosphoribosyl-N-formylglycinamide. 10-Formyltetrahydrofolate + 5'-Phosphoribosylglycinamide <=> Tetrahydrofolate + 5'-Phosphoribosyl-N-formylglycinamide (R04325, EC 2.1.2.2). Catalysed by phosphoribosylglycinamide formyltransferase 1: BF3285c1_1507.
Step 4: 5'-Phosphoribosyl-N-formylglycinamide => 2-(Formamido)-N1-(5'-phosphoribosyl)acetamidine. ATP + 5'-Phosphoribosyl-N-formylglycinamide + L-Glutamine + H2O <=> ADP + Orthophosphate + 2-(Formamido)-N1-(5'-phosphoribosyl)acetamidine + L-Glutamate (R04463, EC 6.3.5.3). Catalysed by phosphoribosylformylglycinamidine synthase subunit PurS: purS (BF3285c1_1624); phosphoribosylformylglycinamidine synthase subunit PurQ / glutaminase: purQ (BF3285c1_1623); phosphoribosylformylglycinamidine synthase subunit PurL: purL (BF3285c1_1620).
Step 5: 2-(Formamido)-N1-(5'-phosphoribosyl)acetamidine => Aminoimidazole ribotide. ATP + 2-(Formamido)-N1-(5'-phosphoribosyl)acetamidine <=> ADP + Orthophosphate + Aminoimidazole ribotide (R04208, EC 6.3.3.1). Catalysed by phosphoribosylformylglycinamidine cyclo-ligase: purM (BF3285c1_1508).
Step 6: Aminoimidazole ribotide => 5-Carboxyamino-1-(5-phospho-D-ribosyl)imidazole. ATP + Aminoimidazole ribotide + HCO3- <=> ADP + Orthophosphate + 5-Carboxyamino-1-(5-phospho-D-ribosyl)imidazole (R07404, EC 6.3.4.18). Catalysed by 5-(carboxyamino)imidazole ribonucleotide synthase: purK (BF3285c1_1117).
Step 7: 5-Carboxyamino-1-(5-phospho-D-ribosyl)imidazole <=> 1-(5-Phospho-D-ribosyl)-5-amino-4-imidazolecarboxylate (R07405, EC 5.4.99.18). Catalysed by 5-(carboxyamino)imidazole ribonucleotide mutase: purE (BF3285c1_1118).
Step 8: 1-(5-Phospho-D-ribosyl)-5-amino-4-imidazolecarboxylate <=> 1-(5'-Phosphoribosyl)-5-amino-4-(N-succinocarboxamide)-imidazole. ATP + 1-(5-Phospho-D-ribosyl)-5-amino-4-imidazolecarboxylate + L-Aspartate <=> ADP + Orthophosphate + 1-(5'-Phosphoribosyl)-5-amino-4-(N-succinocarboxamide)-imidazole (R04591, EC 6.3.2.6). Catalysed by phosphoribosylaminoimidazole-succinocarboxamide synthase: purC (BF3285c1_1625).
Step 9: 1-(5'-Phosphoribosyl)-5-amino-4-(N-succinocarboxamide)-imidazole <=> 1-(5'-Phosphoribosyl)-5-amino-4-imidazolecarboxamide. 1-(5'-Phosphoribosyl)-5-amino-4-(N-succinocarboxamide)-imidazole <=> Fumarate + 1-(5'-Phosphoribosyl)-5-amino-4-imidazolecarboxamide (R04559, EC 4.3.2.2). Catalysed by adenylosuccinate lyase: BF3285c1_1632.
Step 10: 1-(5'-Phosphoribosyl)-5-amino-4-imidazolecarboxamide => 1-(5'-Phosphoribosyl)-5-formamido-4-imidazolecarboxamide. 10-Formyltetrahydrofolate + 1-(5'-Phosphoribosyl)-5-amino-4-imidazolecarboxamide <=> Tetrahydrofolate + 1-(5'-Phosphoribosyl)-5-formamido-4-imidazolecarboxamide (R04560, EC 2.1.2.3). Catalysed by phosphoribosylaminoimidazolecarboxamide formyltransferase / IMP cyclohydrolase: purH (BF3285c1_1052).
Step 11: 1-(5'-Phosphoribosyl)-5-formamido-4-imidazolecarboxamide <=> IMP. IMP + H2O <=> 1-(5'-Phosphoribosyl)-5-formamido-4-imidazolecarboxamide (R01127, EC 3.5.4.10). Catalysed by phosphoribosylaminoimidazolecarboxamide formyltransferase / IMP cyclohydrolase: purH.

[Adenine ribonucleotide degradation, AMP => Urate (module M00958, complete in this genome)]
Step 1: AMP => IMP. Reaction R00181. No gene is listed for this step.
Step 2: IMP => Inosine. IMP + H2O <=> Inosine + Orthophosphate (R01126, EC 3.1.3.5). Catalysed by 5'/3'-nucleotidase: surE (BF3285c1_1677).
Step 3: From the substrate of step 1: AMP => Adenosine. AMP + H2O <=> Adenosine + Orthophosphate (R00183, EC 3.1.3.5). Catalysed by 5'/3'-nucleotidase: surE.
Step 4: Adenosine => Inosine. Adenosine + H2O <=> Inosine + Ammonia (R01560, EC 3.5.4.4). Catalysed by purine-nucleoside/S-methyl-5'-thioadenosine phosphorylase / adenosine deaminase: BF3285c1_1417.
Step 5: Inosine <=> Hypoxanthine. Inosine + Orthophosphate <=> Hypoxanthine + alpha-D-Ribose 1-phosphate (R01863, EC 2.4.2.1). Catalysed by purine-nucleoside/S-methyl-5'-thioadenosine phosphorylase / adenosine deaminase: BF3285c1_1417.
Step 6: Hypoxanthine => Xanthine. Hypoxanthine + NAD+ + H2O <=> Xanthine + NADH + H+ (R01768, EC 1.17.1.4). Catalysed by xanthine dehydrogenase small subunit: xdhA (BF3285c1_0330); xanthine dehydrogenase large subunit: xdhB1 (BF3285c1_0327).
Step 7: Xanthine => Urate. Xanthine + NAD+ + H2O <=> Urate + NADH + H+ (R02103, EC 1.17.1.4). Catalysed by xanthine dehydrogenase small subunit: xdhA; xanthine dehydrogenase large subunit: xdhB1.

[Guanine ribonucleotide biosynthesis, IMP => GDP,GTP (module M00050, complete in this genome)]
Step 1: IMP => Xanthosine 5'-phosphate. IMP + NAD+ + H2O <=> Xanthosine 5'-phosphate + NADH + H+ (R01130, EC 1.1.1.205). Catalysed by IMP dehydrogenase: guaB (BF3285c2_1003).
Step 2: Xanthosine 5'-phosphate => GMP. ATP + Xanthosine 5'-phosphate + Ammonia <=> AMP + Diphosphate + GMP (R01230, EC 6.3.5.2). Catalysed by GMP synthase (glutamine-hydrolysing): BF3285c2_1015. Alternatively: ATP + Xanthosine 5'-phosphate + L-Glutamine + H2O <=> AMP + Diphosphate + GMP + L-Glutamate (R01231, EC 6.3.5.2). Catalysed by GMP synthase (glutamine-hydrolysing): BF3285c2_1015.
Step 3: GMP <=> GDP. ATP + GMP <=> ADP + GDP (R00332, EC 2.7.4.8). Catalysed by guanylate kinase: gmk (BF3285c1_1356).
Step 4: GDP <=> GTP. ATP + GDP <=> ADP + GTP (R00330, EC 2.7.4.6). Catalysed by nucleoside-diphosphate kinase: ndk (BF3285c1_1491).

[Adenine ribonucleotide biosynthesis, IMP => ADP,ATP (module M00049, complete in this genome)]
Step 1: IMP => N6-(1,2-Dicarboxyethyl)-AMP. GTP + IMP + L-Aspartate <=> GDP + Orthophosphate + N6-(1,2-Dicarboxyethyl)-AMP (R01135, EC 6.3.4.4). Catalysed by adenylosuccinate synthase: purA (BF3285c1_1175).
Step 2: N6-(1,2-Dicarboxyethyl)-AMP => AMP. N6-(1,2-Dicarboxyethyl)-AMP <=> Fumarate + AMP (R01083, EC 4.3.2.2). Catalysed by adenylosuccinate lyase: BF3285c1_1632.
Step 3: AMP <=> ADP. ATP + AMP <=> 2 ADP (R00127, EC 2.7.4.3). Catalysed by adenylate kinase: adk (BF3285c1_2024).
Step 4: ADP <=> ATP. ATP + NDP <=> ADP + Nucleoside triphosphate (R00331, EC 2.7.4.6). Catalysed by nucleoside-diphosphate kinase: ndk.

[Deoxyribonucleotide biosynthesis, ADP/GDP/CDP/UDP => dATP/dGTP/dCTP/dUTP (module M00053, complete in this genome)]
Step 1: ADP => dADP. dADP + Thioredoxin disulfide + H2O <=> Thioredoxin + ADP (R02017, EC 1.17.4.1). Catalysed by ribonucleoside-diphosphate reductase alpha chain: nrdE (BF3285c2_0992), BF3285c1_1854; ribonucleoside-diphosphate reductase beta chain: nrdF (BF3285c2_0993).
Step 2: dADP <=> dATP. ATP + dADP <=> ADP + dATP (R01137, EC 2.7.4.6). Catalysed by nucleoside-diphosphate kinase: ndk.
Step 3: New starting compound: GDP => dGDP. dGDP + Thioredoxin disulfide + H2O <=> GDP + Thioredoxin (R02019, EC 1.17.4.1). Catalysed by ribonucleoside-diphosphate reductase alpha chain: nrdE, BF3285c1_1854; ribonucleoside-diphosphate reductase beta chain: nrdF.
Step 4: dGDP <=> dGTP. ATP + dGDP <=> ADP + dGTP (R01857, EC 2.7.4.6). Catalysed by nucleoside-diphosphate kinase: ndk.
Step 5: New starting compound: CDP => dCDP. dCDP + Thioredoxin disulfide + H2O <=> Thioredoxin + CDP (R02024, EC 1.17.4.1). Catalysed by ribonucleoside-diphosphate reductase alpha chain: nrdE, BF3285c1_1854; ribonucleoside-diphosphate reductase beta chain: nrdF.
Step 6: dCDP => dCTP. ATP + dCDP <=> ADP + dCTP (R02326, EC 2.7.4.6). Catalysed by nucleoside-diphosphate kinase: ndk.
Step 7: New starting compound: UDP => dUDP. dUDP + Thioredoxin disulfide + H2O <=> Thioredoxin + UDP (R02018, EC 1.17.4.1). Catalysed by ribonucleoside-diphosphate reductase alpha chain: nrdE, BF3285c1_1854; ribonucleoside-diphosphate reductase beta chain: nrdF.
Step 8: dUDP => dUTP. ATP + dUDP <=> ADP + dUTP (R02331, EC 2.7.4.6). Catalysed by nucleoside-diphosphate kinase: ndk.

[Guanine ribonucleotide degradation, GMP => Urate (module M00959, complete in this genome)]
Step 1: GMP => Guanosine. GMP + H2O <=> Guanosine + Orthophosphate (R01227, EC 3.1.3.5). Catalysed by 5'/3'-nucleotidase: surE.
Step 2: Guanosine <=> Guanine. Guanosine + Orthophosphate <=> Guanine + alpha-D-Ribose 1-phosphate (R02147, EC 2.4.2.1). Catalysed by purine-nucleoside/S-methyl-5'-thioadenosine phosphorylase / adenosine deaminase: BF3285c1_1417.
Step 3: Guanine => Xanthine. Guanine + H2O <=> Xanthine + Ammonia (R01676, EC 3.5.4.3). Catalysed by guanine deaminase: guaD (BF3285c1_0323).
Step 4: Xanthine => Urate. Reaction R02103 (xdhA, xdhB1), as in step 7 of module M00958.

[Further reactions]
5-Hydroxyisourate => 5-Hydroxy-2-oxo-4-ureido-2,5-dihydro-1H-imidazole-5-carboxylate. 5-Hydroxyisourate + H2O <=> 5-Hydroxy-2-oxo-4-ureido-2,5-dihydro-1H-imidazole-5-carboxylate (R06601, EC 3.5.2.17). Catalysed by 5-hydroxyisourate hydrolase: BF3285c1_0248.
(S)-Allantoin <=> Allantoate. (S)-Allantoin + H2O <=> Allantoate (R02425, EC 3.5.2.5). Catalysed by allantoinase: BF3285c1_0332.
D-Ribose 5-phosphate => 5-Phospho-alpha-D-ribose 1-diphosphate. ATP + D-Ribose 5-phosphate <=> AMP + 5-Phospho-alpha-D-ribose 1-diphosphate (R01049, EC 2.7.6.1). Catalysed by ribose-phosphate pyrophosphokinase: prsA (BF3285c1_1414).
1-(5'-Phosphoribosyl)-5-amino-4-imidazolecarboxamide <=> 5-Amino-4-imidazolecarboxyamide. 1-(5'-Phosphoribosyl)-5-amino-4-imidazolecarboxamide + Diphosphate <=> 5-Amino-4-imidazolecarboxyamide + 5-Phospho-alpha-D-ribose 1-diphosphate (R04378, EC 2.4.2.7). Catalysed by adenine phosphoribosyltransferase: apt (BF3285c1_1407).
AMP => Adenine. AMP + H2O <=> Adenine + D-Ribose 5-phosphate (R00182, EC 3.2.2.4). Catalysed by AMP nucleosidase: amn (BF3285c1_0125).
Adenine => Hypoxanthine. Adenine + H2O <=> Hypoxanthine + Ammonia (R01244, EC 3.5.4.2). Catalysed by adenine deaminase: ade (BF3285c2_0188).
Hypoxanthine => IMP. IMP + Diphosphate <=> Hypoxanthine + 5-Phospho-alpha-D-ribose 1-diphosphate (R01132, EC 2.4.2.8). Catalysed by hypoxanthine phosphoribosyltransferase: hpt (BF3285c1_0673).
dAMP <=> dADP. ATP + dAMP <=> ADP + dADP (R01547, EC 2.7.4.3). Catalysed by adenylate kinase: adk.
dAMP <=> Deoxyadenosine. dAMP + H2O <=> Deoxyadenosine + Orthophosphate (R02088, EC 3.1.3.5, 3.1.3.89). Catalysed by 5'/3'-nucleotidase: surE; 5'-nucleotidase: BF3285c1_1464.
AMP <=> Adenine. AMP + Diphosphate <=> Adenine + 5-Phospho-alpha-D-ribose 1-diphosphate (R00190, EC 2.4.2.7). Catalysed by adenine phosphoribosyltransferase: apt.
Adenosine <=> Adenine. Adenosine + Orthophosphate <=> Adenine + alpha-D-Ribose 1-phosphate (R01561, EC 2.4.2.1). Catalysed by purine-nucleoside/S-methyl-5'-thioadenosine phosphorylase / adenosine deaminase: BF3285c1_1417.
Xanthine => Xanthosine 5'-phosphate. Xanthosine 5'-phosphate + Diphosphate <=> Xanthine + 5-Phospho-alpha-D-ribose 1-diphosphate (R02142, EC 2.4.2.22, 2.4.2.8). Catalysed by hypoxanthine phosphoribosyltransferase: hpt; xanthine phosphoribosyltransferase: BF3285c1_1856.
Xanthosine 5'-phosphate => Xanthosine. Xanthosine 5'-phosphate + H2O <=> Xanthosine + Orthophosphate (R02719, EC 3.1.3.5). Catalysed by 5'/3'-nucleotidase: surE.
(S)-Ureidoglycine => (S)-Ureidoglycolate. (S)-Ureidoglycine + H2O <=> (S)-Ureidoglycolate + Ammonia (R05554, EC 3.5.3.26). Catalysed by (S)-ureidoglycine aminohydrolase: BF3285c1_0333.
(S)-Ureidoglycolate <=> Urea + Glyoxylate. (S)-Ureidoglycolate <=> Glyoxylate + Urea (R00776, EC 4.3.2.3). Catalysed by ureidoglycolate lyase: BF3285c1_0249.
Urea => HCO3- + Ammonia. Urea + 2 H2O <=> HCO3- + 2 Ammonia (R13420, EC 3.5.1.5). Catalysed by urease subunit alpha: ureC2 (BF3285c1_2170), ureC1 (BF3285c1_0421); urease subunit beta: BF3285c1_2169, BF3285c1_0422; urease subunit gamma: ureA2 (BF3285c1_2168), ureA1 (BF3285c1_0424).
ATP => AMP. ATP + H2O <=> AMP + Diphosphate (R00087, EC 3.6.1.9). Catalysed by nucleoside triphosphate diphosphatase: mazG (BF3285c1_1882).
Guanine => GMP. GMP + Diphosphate <=> Guanine + 5-Phospho-alpha-D-ribose 1-diphosphate (R01229, EC 2.4.2.22, 2.4.2.8). Catalysed by hypoxanthine phosphoribosyltransferase: hpt; xanthine phosphoribosyltransferase: BF3285c1_1856.
dGTP => dGMP. dGTP + H2O <=> dGMP + Diphosphate (R01855, EC 3.6.1.-). Catalysed by XTP/dITP diphosphohydrolase: BF3285c1_0507.
dGMP <=> Deoxyguanosine. dGMP + H2O <=> Deoxyguanosine + Orthophosphate (R01968, EC 3.1.3.5, 3.1.3.89). Catalysed by 5'/3'-nucleotidase: surE; 5'-nucleotidase: BF3285c1_1464.
dGMP <=> dGDP. ATP + dGMP <=> ADP + dGDP (R02090, EC 2.7.4.8). Catalysed by guanylate kinase: gmk.
N6-Succino-2-amino-2'-deoxyadenylate => dZMP. N6-Succino-2-amino-2'-deoxyadenylate <=> dZMP + Fumarate (R12851, EC 4.3.2.2). Catalysed by adenylosuccinate lyase: BF3285c1_1632.
dZMP => dZDP. dZMP + ATP <=> dZDP + ADP (R12852, EC 2.7.4.8). Catalysed by guanylate kinase: gmk.
dZDP => dZTP. dZDP + ATP <=> dZTP + ADP (R12853, EC 2.7.4.6). Catalysed by nucleoside-diphosphate kinase: ndk.
dGTP => Deoxyguanosine. dGTP + H2O <=> Deoxyguanosine + Triphosphate (R01856, EC 3.1.5.1). Catalysed by dGTPase: dgt (BF3285c1_1666).
GTP => GMP. GTP + H2O <=> GMP + Diphosphate (R00426, EC 3.6.1.9). Catalysed by nucleoside triphosphate diphosphatase: mazG.
GTP => Guanosine 3'-diphosphate 5'-triphosphate. ATP + GTP <=> AMP + Guanosine 3'-diphosphate 5'-triphosphate (R00429, EC 2.7.6.5). Catalysed by GTP diphosphokinase / guanosine-3',5'-bis(diphosphate) 3'-diphosphatase: BF3285c1_1451.
Guanosine 3'-diphosphate 5'-triphosphate <=> Guanosine 3',5'-bis(diphosphate). Guanosine 3'-diphosphate 5'-triphosphate + H2O <=> Guanosine 3',5'-bis(diphosphate) + Orthophosphate (R03409, EC 3.6.1.11, 3.6.1.40). Catalysed by exopolyphosphatase / guanosine-5'-triphosphate,3'-diphosphate pyrophosphatase: BF3285c1_1537, BF3285c2_0216.
Guanosine 3',5'-bis(diphosphate) <=> GDP. Guanosine 3',5'-bis(diphosphate) + H2O <=> GDP + Diphosphate (R00336, EC 3.1.7.2). Catalysed by GTP diphosphokinase / guanosine-3',5'-bis(diphosphate) 3'-diphosphatase: BF3285c1_1451.
IDP <=> ITP. ATP + IDP <=> ADP + ITP (R00722, EC 2.7.4.6). Catalysed by nucleoside-diphosphate kinase: ndk.
ITP => IMP. ITP + H2O <=> IMP + Diphosphate (R00720, EC 3.6.1.66). Catalysed by XTP/dITP diphosphohydrolase: BF3285c1_0507; nucleoside triphosphate diphosphatase: mazG.
alpha-D-Ribose 1-phosphate <=> D-Ribose 5-phosphate (R01057, EC 5.4.2.2). Catalysed by phosphoglucomutase: pgm (BF3285c1_0931).
XTP => Xanthosine 5'-phosphate. XTP + H2O <=> Xanthosine 5'-phosphate + Diphosphate (R02720, EC 3.6.1.66). Catalysed by XTP/dITP diphosphohydrolase: BF3285c1_0507.
dIDP <=> dITP. ATP + dIDP <=> ADP + dITP (R03530, EC 2.7.4.6). Catalysed by nucleoside-diphosphate kinase: ndk.
dITP => 2'-Deoxyinosine 5'-phosphate. dITP + H2O <=> 2'-Deoxyinosine 5'-phosphate + Diphosphate (R03531, EC 3.6.1.66). Catalysed by XTP/dITP diphosphohydrolase: BF3285c1_0507.
2',3'-Cyclic AMP => 3'-AMP. 2',3'-Cyclic AMP + H2O <=> 3'-AMP (R03537, EC 3.1.4.16). Catalysed by 2',3'-cyclic-nucleotide 2'-phosphodiesterase: BF3285c1_1139.
3'-AMP => Adenosine. 3'-AMP + H2O <=> Adenosine + Orthophosphate (R01562, EC 3.1.3.6). Catalysed by 5'/3'-nucleotidase: surE.
2',3'-Cyclic GMP => Guanosine 3'-phosphate. 2',3'-Cyclic GMP + H2O <=> Guanosine 3'-phosphate (R05135, EC 3.1.4.16). Catalysed by 2',3'-cyclic-nucleotide 2'-phosphodiesterase: BF3285c1_1139.
Guanosine 3'-phosphate => Guanosine. Guanosine 3'-phosphate + H2O <=> Guanosine + Orthophosphate (R02148, EC 3.1.3.6). Catalysed by 5'/3'-nucleotidase: surE.
Sulfate => Adenylyl sulfate. ATP + Sulfate <=> Diphosphate + Adenylyl sulfate (R00529, EC 2.7.7.4). Catalysed by bifunctional enzyme CysN/CysC: BF3285c1_0489; sulfate adenylyltransferase subunit 2: cysD (BF3285c1_0490).
Adenylyl sulfate => 3'-Phosphoadenylyl sulfate. ATP + Adenylyl sulfate <=> ADP + 3'-Phosphoadenylyl sulfate (R00509, EC 2.7.1.25). Catalysed by bifunctional enzyme CysN/CysC: BF3285c1_0489.

[Modules complete in this genome]
De novo purine biosynthesis, PRPP + glutamine => IMP (M00048)
Adenine ribonucleotide biosynthesis, IMP => ADP,ATP (M00049)
Guanine ribonucleotide biosynthesis, IMP => GDP,GTP (M00050)
Deoxyribonucleotide biosynthesis, ADP/GDP/CDP/UDP => dATP/dGTP/dCTP/dUTP (M00053)
PRPP biosynthesis, ribose-5P => PRPP (M00005)
Guanine ribonucleotide degradation, GMP => Urate (M00959)
Adenine ribonucleotide degradation, AMP => Urate (M00958)
